A KEGG organism pathway
Organism: Pelagibacterium flavum (Prokaryotes > Bacteria > Alphaproteobacteria > Pelagibacterium)
The steps and any description are KEGG's general ones. This genome's genes are matched to them by orthology.

[Reaction sequence 1 (genes listed for only part of it)]
1. D-Glyceraldehyde 3-phosphate + Pyruvate <=> 1-Deoxy-D-xylulose 5-phosphate. Pyruvate + D-Glyceraldehyde 3-phosphate <=> 1-Deoxy-D-xylulose 5-phosphate + CO2 (R05636, EC 2.2.1.7). Catalysed by 1-deoxy-D-xylulose-5-phosphate synthase: dxs (OF122_04245).
2. 1-Deoxy-D-xylulose 5-phosphate => 2-C-Methyl-D-erythritol 4-phosphate. Reaction R05688. No gene is listed for this step.
3. 2-C-Methyl-D-erythritol 4-phosphate => 4-(Cytidine 5'-diphospho)-2-C-methyl-D-erythritol. 2-C-Methyl-D-erythritol 4-phosphate + CTP <=> 4-(Cytidine 5'-diphospho)-2-C-methyl-D-erythritol + Diphosphate (R05633, EC 2.7.7.60). Catalysed by 2-C-methyl-D-erythritol 4-phosphate cytidylyltransferase / 2-C-methyl-D-erythritol 2,4-cyclodiphosphate synthase: OF122_10785.
4. 4-(Cytidine 5'-diphospho)-2-C-methyl-D-erythritol => 2-Phospho-4-(cytidine 5'-diphospho)-2-C-methyl-D-erythritol. 4-(Cytidine 5'-diphospho)-2-C-methyl-D-erythritol + ATP <=> 2-Phospho-4-(cytidine 5'-diphospho)-2-C-methyl-D-erythritol + ADP (R05634, EC 2.7.1.148). Catalysed by 4-diphosphocytidyl-2-C-methyl-D-erythritol kinase: OF122_15695.
5. 2-Phospho-4-(cytidine 5'-diphospho)-2-C-methyl-D-erythritol => 2-C-Methyl-D-erythritol 2,4-cyclodiphosphate. 2-Phospho-4-(cytidine 5'-diphospho)-2-C-methyl-D-erythritol <=> 2-C-Methyl-D-erythritol 2,4-cyclodiphosphate + CMP (R05637, EC 4.6.1.12). Catalysed by 2-C-methyl-D-erythritol 4-phosphate cytidylyltransferase / 2-C-methyl-D-erythritol 2,4-cyclodiphosphate synthase: OF122_10785.
6. 2-C-Methyl-D-erythritol 2,4-cyclodiphosphate => 1-Hydroxy-2-methyl-2-butenyl 4-diphosphate. 2-C-Methyl-D-erythritol 2,4-cyclodiphosphate + 2 Reduced ferredoxin <=> 1-Hydroxy-2-methyl-2-butenyl 4-diphosphate + H2O + 2 Oxidized ferredoxin (R08689, EC 1.17.7.1). Catalysed by (E)-4-hydroxy-3-methylbut-2-enyl-diphosphate synthase: ispG (OF122_02745). Alternatively: 1-Hydroxy-2-methyl-2-butenyl 4-diphosphate + H2O + Oxidized flavodoxin <=> 2-C-Methyl-D-erythritol 2,4-cyclodiphosphate + Reduced flavodoxin (R10859, EC 1.17.7.3). Catalysed by (E)-4-hydroxy-3-methylbut-2-enyl-diphosphate synthase: ispG.
7. 1-Hydroxy-2-methyl-2-butenyl 4-diphosphate => Isopentenyl diphosphate. 1-Hydroxy-2-methyl-2-butenyl 4-diphosphate + 2 Reduced ferredoxin + 2 H+ <=> Isopentenyl diphosphate + 2 Oxidized ferredoxin + H2O (R05884, EC 1.17.7.4). Catalysed by 4-hydroxy-3-methylbut-2-en-1-yl diphosphate reductase: ispH (OF122_15620).
8. Isopentenyl diphosphate <=> Dimethylallyl diphosphate. Reaction R01123. No gene is listed for this step.

[Reaction sequence 2 (genes listed for only part of it)]
1. Dimethylallyl diphosphate + Isopentenyl diphosphate => Geranyl diphosphate. Dimethylallyl diphosphate + Isopentenyl diphosphate <=> Diphosphate + Geranyl diphosphate (R01658, EC 2.5.1.1). Catalysed by farnesyl diphosphate synthase: OF122_02765.
2. Geranyl diphosphate + Isopentenyl diphosphate => trans,trans-Farnesyl diphosphate. Geranyl diphosphate + Isopentenyl diphosphate <=> Diphosphate + trans,trans-Farnesyl diphosphate (R02003, EC 2.5.1.10). Catalysed by farnesyl diphosphate synthase: OF122_02765.
3. trans,trans-Farnesyl diphosphate + Isopentenyl diphosphate => Geranylgeranyl diphosphate. Reaction R02061. No gene is listed for this step.

[Further reactions]
  Acetyl-CoA <=> Acetoacetyl-CoA. 2 Acetyl-CoA <=> CoA + Acetoacetyl-CoA (R00238, EC 2.3.1.9). Catalysed by acetyl-CoA C-acetyltransferase: OF122_04185, OF122_05235, OF122_05270.
  trans-Anhydromevalonate 5-phosphate => Isopentenyl phosphate. trans-Anhydromevalonate 5-phosphate <=> Isopentenyl phosphate + CO2 (R12895, EC 4.1.1.126). Catalysed by flavin prenyltransferase: OF122_14110.
  1-Hydroxy-2-methyl-2-butenyl 4-diphosphate => Dimethylallyl diphosphate. Dimethylallyl diphosphate + 2 Oxidized ferredoxin + H2O <=> 1-Hydroxy-2-methyl-2-butenyl 4-diphosphate + 2 Reduced ferredoxin + 2 H+ (R08210, EC 1.17.7.4). Catalysed by 4-hydroxy-3-methylbut-2-en-1-yl diphosphate reductase: ispH.
  trans,trans-Farnesyl diphosphate => di-trans,poly-cis-Undecaprenyl diphosphate. trans,trans-Farnesyl diphosphate + 8 Isopentenyl diphosphate <=> di-trans,poly-cis-Undecaprenyl diphosphate + 8 Diphosphate (R06447, EC 2.5.1.31). Catalysed by undecaprenyl diphosphate synthase: OF122_11050.
  trans,trans-Farnesyl diphosphate => all-trans-Octaprenyl diphosphate. trans,trans-Farnesyl diphosphate + 5 Isopentenyl diphosphate <=> all-trans-Octaprenyl diphosphate + 5 Diphosphate (R09248, EC 2.5.1.90). Catalysed by octaprenyl-diphosphate synthase: OF122_15655.

The pathway described above: Terpenoid backbone biosynthesis - Pelagibacterium flavum
KEGG pathway pem00900
Class: Metabolism > Metabolism of terpenoids and polyketides
